UMP biosynthesis via salvage pathway in Thermomonas fusca

Class: Pyrimidine metabolism. Proteins placed by automatic annotation (unreviewed entries).

Sub-pathway: UMP from uracil
Step 1 of 1: uracil phosphoribosyltransferase (EC 2.4.2.9). Genes: upp (E5S66_05630, A0A5R9PGY7)
  UMP + diphosphate = 5-phospho-alpha-D-ribose 1-diphosphate + uracil [RHEA:13017]
